# Schizophyllum commune Tattone D v1 (Schco_TatD_1)

Carbohydrate-active enzymes of this genome, by CAZy family (JGI protein ids).
Taxonomy ID: 1314663
Lineage: cellular organisms; Eukaryota; Opisthokonta; Fungi; Dikarya; Basidiomycota; Agaricomycotina; Agaricomycetes; Agaricomycetidae; Agaricales; Schizophyllineae; Schizophyllaceae; Schizophyllum; Schizophyllum commune
PMID: 35604096
Glycoside Hydrolases (GH) in 245 proteins; GlycosylTransferases (GT) in 78 proteins; Polysaccharide Lyases (PL) in 20 proteins; Carbohydrate Esterases (CE) in 32 proteins; Auxiliary Activitys (AA) in 80 proteins; Carbohydrate-Binding Modules (CBM) in 46 proteins

GH1 (3): 260355; 242372; 291028
GH2 (4): 354441; 261679; 265652; 373575
GH3 (12): 356822; 264637; 241044; 236382; 293689; 336396; 292237; 270976; 326119; 273368; 330285; 308852
GH5 (16): 225700; 259625; 324718; 324404; 311003; 374709; 262203; 321720; 363811; 229035; 247925; 325141; 228919; 240657; 230665; 241828
GH6 (1): 326125
GH7 (2): 319110; 361494
GH9 (1): 280288
GH10 (4): 321021; 272231; 325373; 257078
GH11 (1): 319466
GH12 (1): 345561
GH13 (9): 418077; 374730; 309758; 320215; 308431; 421800; 413672; 270663; 360594
GH13+GH133 (1): 416596
GH13+GT5 (2): 266811; 412869
GH15 (2): 410825; 290496
GH15+CBM20 (1): 306454
GH16 (32): 251533; 232380; 419931; 251910; 240576; 298327; 240552; 412852; 335968; 244661; 326493; 391345; 239069; 414568; 312689; 369188; 414567; 314134; 228548; 241040; 236552; 241023; 303433; 355901; 366329; 362890; 330824; 236272; 358108; 227880; 298247; 311266
GH17 (3): 251052; 258358; 323870
GH18 (12): 294702; 403350; 272655; 325507; 273367; 294712; 324141; 246368; 294562; 279248; 296113; 337471
GH18+CBM5 (3): 294714; 294727; 339813
GH20 (3): 374692; 236928; 232567
GH23 (2): 271543; 415482
GH25 (1): 341493
GH26 (1): 279943
GH27 (1): 291254
GH28 (3): 306299; 327784; 414951
GH29 (2): 369157; 371474
GH30 (7): 415794; 376238; 362081; 374037; 318993; 422375; 389986
GH31 (4): 415057; 307778; 368359; 341112
GH32 (1): 258144
GH35 (4): 353148; 321045; 419922; 259672
GH37 (2): 234422; 302758
GH38 (1): 419036
GH43 (15): 249717; 309743; 271560; 320656; 374718; 281600; 369498; 253030; 319348; 343518; 422163; 401765; 360853; 119650; 243393
GH43+CBM35 (2): 236891; 303415
GH43+CBM91 (2): 294380; 413515
GH45 (2): 326418; 242021
GH47 (6): 298191; 421863; 351863; 414114; 411923; 354534
GH51 (2): 417051; 355345
GH53 (1): 302239
GH55 (2): 310418; 247739
GH62 (1): 414558
GH63 (1): 282871
GH71 (10): 252033; 288774; 414690; 343652; 252870; 272541; 362657; 368365; 334890; 228650
GH72+CBM43 (1): 268709
GH74 (1): 367969
GH76 (6): 311062; 347173; 322776; 321714; 245582; 220840
GH78 (3): 300528; 357847; 300523
GH79 (2): 312245; 338789
GH81+CBM92 (1): 231241
GH85 (1): 420076
GH88 (1): 319089
GH92 (5): 421725; 291128; 420015; 271377; 353309
GH93 (2): 372798; 321329
GH95 (2): 419061; 393958
GH105 (2): 363218; 375859
GH114 (1): 229443
GH115 (2): 231512; 349341
GH125 (1): 284140
GH128 (5): 349171; 334755; 370395; 272111; 294638
GH131 (1): 270548
GH131+CBM104 (1): 415243
GH140 (1): 261840
GH152 (7): 371331; 269754; 289075; 410724; 321000; 241516; 240494
GH154 (1): 275970
GH195 (1): 306480
GHnc (7): 303691; 250614; 340865; 350028; 325792; 274472; 304947
GT1 (11): 355643; 419438; 260062; 364741; 392146; 246490; 254702; 351822; 342368; 277335; 336538
GT2 (11): 253162; 345982; 232188; 346530; 412386; 58417; 416803; 420041; 255856; 239598; 307057
GT3 (1): 335127
GT4 (4): 260946; 294051; 242093; 290808
GT8 (5): 245658; 278151; 225623; 363562; 308293
GT15 (6): 319087; 324665; 422273; 421334; 330603; 266866
GT17 (1): 269125
GT20 (3): 243954; 416516; 249766
GT21 (1): 291757
GT22 (3): 340230; 419329; 349500
GT24 (1): 420733
GT31 (1): 414574
GT32 (3): 112108; 352093; 348606
GT33 (1): 421461
GT35 (1): 364409
GT39 (3): 244572; 265824; 415677
GT48 (2): 347656; 346085
GT49 (1): 374635
GT50 (1): 340950
GT57 (2): 312022; 261344
GT58 (1): 368060
GT59 (1): 415219
GT66 (2): 421546; 357236
GT69 (2): 235704; 353522
GT76 (1): 411201
GT90 (6): 354407; 417741; 284352; 352485; 259877; 418524
GTnc (1): 416907
PL1 (5): 418499; 321285; 349532; 283042; 342257
PL3 (4): 303158; 289923; 373629; 319920
PL4 (3): 267970; 265230; 370769
PL8 (1): 314619
PL9 (1): 320152
PL14 (1): 396870
PL14+PL14 (1): 286460
PL26 (1): 324967
PL35 (1): 228478
PL38 (1): 376454
PL42 (1): 282178
CE1 (3): 276520; 251846; 234824
CE1+CBM1 (2): 369212; 369213
CE4 (8): 244860; 236774; 422246; 343598; 321141; 294360; 258024; 251510
CE5 (2): 360453; 289926
CE8 (2): 323211; 372184
CE9 (1): 325591
CE12 (2): 226853; 312519
CE15 (2): 328601; 351081
CE16 (6): 303056; 303076; 272563; 274672; 320170; 331021
CEnc (4): 376136; 371601; 414445; 252618
AA1 (6): 375672; 369720; 352145; 415040; 335845; 355584
AA2 (1): 294675
AA3 (24): 243779; 258448; 387842; 225894; 340484; 340149; 338529; 279476; 345305; 279639; 306457; 289122; 375403; 306976; 47008; 244300; 303604; 267690; 307830; 282249; 256446; 311660; 367530; 304913
AA5 (3): 236140; 417162; 206208
AA6 (5): 256996; 91426; 315207; 259259; 411011
AA7 (1): 253892
AA8 (2): 321942; 371153
AA8+AA3 (1): 420186
AA9 (20): 302557; 329246; 43648; 242297; 321664; 238832; 350603; 231054; 323092; 278825; 366622; 372111; 238830; 371273; 242060; 327759; 375229; 156278; 414644; 294267
AA9+CBM104 (2): 421396; 356898
AA11 (8): 276570; 321610; 340465; 343772; 388375; 254191; 316638; 336491
AA14 (4): 264620; 355279; 307991; 318669
AA16 (1): 130652
AA16+CBM104 (1): 373611
CBM1 (2): 232863; 411132
CBM1+GH10 (1): 249706
CBM12 (1): 259938
CBM13 (7): 323087; 320137; 253556; 288179; 321605; 339395; 324907
CBM13+CBM13 (6): 324434; 274727; 388630; 383450; 265618; 296180
CBM18+GH16 (1): 285351
CBM21 (3): 314823; 339003; 322586
CBM48 (2): 323104; 410840
CBM48+GH13 (1): 369710
CBM50 (4): 247409; 314695; 241274; 267946
CBM63 (1): 278720
CBMnc (1): 292306